Vesicle trafficking > exocytic trafficking > secretory vesicle trafficking > ECHIDNA-YIP trafficking complex
Arabidopsis thaliana, MapMan bin assignment (MapMan store resource 532)

Identifier: 22.4.3.2
Parent bin: Vesicle trafficking > exocytic trafficking > secretory vesicle trafficking
Child terms with annotated genes: Vesicle trafficking > exocytic trafficking > secretory vesicle trafficking > ECHIDNA-YIP trafficking complex > component ECHIDNA (1); Vesicle trafficking > exocytic trafficking > secretory vesicle trafficking > ECHIDNA-YIP trafficking complex > component YIP4 (2); Vesicle trafficking > exocytic trafficking > secretory vesicle trafficking > ECHIDNA-YIP trafficking complex > component YIP5 (2)

Vesicle trafficking > exocytic trafficking > secretory vesicle trafficking > ECHIDNA-YIP trafficking complex > component ECHIDNA (1):
AT1G09330

Vesicle trafficking > exocytic trafficking > secretory vesicle trafficking > ECHIDNA-YIP trafficking complex > component YIP4 (2):
- AT4G30260 (Integral membrane Yip1 family protein)
- AT2G18840 (Integral membrane Yip1 family protein)

Vesicle trafficking > exocytic trafficking > secretory vesicle trafficking > ECHIDNA-YIP trafficking complex > component YIP5 (2):
AT5G27490 AT3G05280
